EMBL GEMs Saccharomonospora cyanea NA 134: TCA cycle
Organism: Saccharomonospora cyanea NA 134
4 reactions and 6 genes.
The model file names no subsystems; reactions are grouped by the subsystem or pathway that their identifiers have in BiGG, VMH, KEGG or MetaCyc, so a group may be only a fragment of its pathway.

reaction | equation | compartment | EC | gene rule | PMID
OOR3r: 2-oxoglutarate synthase (rev) | 2-Oxoglutarate + CoA + H+ + Oxidized ferredoxin → CO2 + Succinyl-CoA + Reduced ferredoxin | cytosol | 1.2.7.3 | - | -
PC: Pyruvate carboxylase | ATP + Bicarbonate + Pyruvate → ADP + H+ + Oxaloacetate + Phosphate | cytosol | 6.4.1.1 | WP_005454277.1 or WP_043537333.1 | -
PDHcr: Pyruvate dehydrogenase (dihydrolipoamide dehydrogenase) reversible | NAD+ + Dihydrolipoamide → H+ + NADH + Lipoamide | cytosol | 1.8.1.4 | WP_005454512.1 or WP_005454631.1 or (WP_005453587.1 and WP_043536203.1) | -
AKGDa: Oxoglutarate dehydrogenase (lipoamide) | 2-Oxoglutarate + H+ + Lipoamide ⇌ CO2 + S Succinyldihydrolipoamide | cytosol | 1.2.4.2 | - | -